Wybutosine-tRNA(Phe) biosynthesis in Ictidomys tridecemlineatus

Class: tRNA modification. Proteins placed by automatic annotation (unreviewed entries).

Member: tRNA 4-demethylwyosine synthase (AdoMet-dependent) (EC 4.1.3.44). Genes: LOC101974766 (I3M3J7)
  N(1)-methylguanosine(37) in tRNA(Phe) + pyruvate + S-adenosyl-L-methionine = 4-demethylwyosine(37) in tRNA(Phe) + 5'-deoxyadenosine + L-methionine + CO2 + H2O [RHEA:36347]
Member: tRNA(Phe) 7-[(3-amino-3-carboxypropyl)-4-demethylwyosine(37)-N(4)]-methyltransferase (EC 2.1.1.282). Genes: Tyw3 (I3NGV5)
  4-demethyl-7-[(3S)-3-amino-3-carboxypropyl]wyosine(37) in tRNA(Phe) + S-adenosyl-L-methionine = 7-[(3S)-3-amino-3-carboxypropyl]wyosine(37) in tRNA(Phe) + S-adenosyl-L-homocysteine + H(+) [RHEA:36635]
Member: tRNA(Phe) {7-[3-amino-3-(methoxycarbonyl)propyl]wyosine(37)-N}-methoxycarbonyltransferase (EC 2.3.1.231); tRNA(Phe) [7-(3-amino-3-carboxypropyl)wyosine(37)-O]-methyltransferase (EC 2.1.1.290). Genes: Lcmt2 (I3N9J6)
  7-[(3S)-(3-amino-3-methoxycarbonyl)propyl]wyosine(37) in tRNA(Phe) + S-adenosyl-L-methionine + CO2 = wybutosine(37) in tRNA(Phe) + S-adenosyl-L-homocysteine + 2 H(+) [RHEA:37119]
  7-[(3S)-3-amino-3-carboxypropyl]wyosine(37) in tRNA(Phe) + S-adenosyl-L-methionine = 7-[(3S)-(3-amino-3-methoxycarbonyl)propyl]wyosine(37) in tRNA(Phe) + S-adenosyl-L-homocysteine [RHEA:36903]
